# Proteasome - Cannabis sativa (hemp)
KEGG pathway csav03050
Organism: Cannabis sativa (hemp) (Eukaryotes > Plants > Eudicots > Hemp family)
Derived from the reference map by orthology, which does not show that the pathway is active here.
Class: Genetic Information Processing > Folding, sorting and degradation

The proteasome is a protein-destroying apparatus involved in many essential cellular functions, such as regulation of cell cycle, cell differentiation, signal transduction pathways, antigen processing for appropriate immune responses, stress signaling, inflammatory responses, and apoptosis. It is capable of degrading a variety of cellular proteins in a rapid and timely fashion and most substrate proteins are modified by ubiquitin before their degradation by the proteasome. The proteasome is a large protein complex consisting of a proteolytic core called the 20S particle and ancillary factors that regulate its activity in various ways. The most common form is the 26S proteasome containing one 20S core particle and two 19S regulatory particles that enable the proteasome to degrade ubiquitinated proteins by an ATP-dependent mechanism. Another form is the immunoproteasome containing two 11S regulatory particles, PA28 alpha and PA28 beta, which are induced by interferon gamma under the conditions of intensified immune response. Other regulatory particles include PA28 gamma and PA200. Although PA28 gamma also belongs to a family of activators of the 20S proteasome, it is localized within the nucleus and forms a homoheptamer. PA28 gamma has been implicated in the regulation of cell cycle progression and apoptosis. PA200 has been identified as a large nuclear protein that stimulates proteasomal hydrolysis of peptides.

Genes:
  115702908: probable 26S proteasome non-ATPase regulatory subunit 3 [K03033]
  115695921: uncharacterized protein LOC115695921 isoform X1 [K06693]
  115712926: 26S proteasome non-ATPase regulatory subunit 12 homolog A isoform X1 [K03035]
  115706244: 26S proteasome non-ATPase regulatory subunit 11 homolog [K03036]
  115709964: 26S proteasome non-ATPase regulatory subunit 11 homolog [K03036]
  115711198: 26S proteasome non-ATPase regulatory subunit 6 homolog [K03037]
  115697819: 26S proteasome non-ATPase regulatory subunit 7 homolog A [K03038]
  115705412: 26S proteasome non-ATPase regulatory subunit 7 homolog A [K03038]
  115716325: 26S proteasome non-ATPase regulatory subunit 13 homolog B [K03039]
  115716090: 26S proteasome non-ATPase regulatory subunit 14 homolog [K03030]
  115716203: 26S proteasome non-ATPase regulatory subunit 8 homolog A [K03031]
  115701005: protein DSS1 HOMOLOG ON CHROMOSOME V [K10881]
  115702658: 26S proteasome non-ATPase regulatory subunit 4 homolog [K03029]
  115701317: 26S proteasome non-ATPase regulatory subunit 2 homolog A [K03028]
  115722354: 26S proteasome non-ATPase regulatory subunit 1 homolog A [K03032]
  115709408: 26S proteasome regulatory subunit RPN13 [K06691]
  115707206: 26S proteasome regulatory subunit 7 [K03061]
  115712689: 26S proteasome regulatory subunit 4 homolog A [K03062]
  115706196: 26S proteasome regulatory subunit 8 homolog A [K03066]
  115707539: 26S proteasome regulatory subunit 8 homolog A [K03066]
  115701199: 26S proteasome regulatory subunit S10B homolog B [K03064]
  115725232: 26S proteasome regulatory subunit S10B homolog B [K03064]
  115718997: 26S proteasome regulatory subunit 6A homolog [K03065]
  115719076: 26S proteasome regulatory subunit 6B homolog [K03063]
  115719601: 26S proteasome regulatory subunit 6B homolog [K03063]
  133034756: 26S proteasome regulatory subunit 6B homolog [K03063]
  115725193: proteasome activator subunit 4 [K06699]
  115704747: LOW QUALITY PROTEIN: proteasome subunit alpha type-6-like [K02730; EC 3.4.25.1]
  115710219: proteasome subunit alpha type-6 [K02730; EC 3.4.25.1]
  115721834: proteasome subunit alpha type-2-A [K02726; EC 3.4.25.1]
  115725451: proteasome subunit alpha type-4 [K02728; EC 3.4.25.1]
  115702663: proteasome subunit alpha type-7 [K02731; EC 3.4.25.1]
  115695893: proteasome subunit alpha type-5 [K02729; EC 3.4.25.1]
  115701025: proteasome subunit alpha type-1-A [K02725; EC 3.4.25.1]
  115709753: proteasome subunit alpha type-1-A [K02725; EC 3.4.25.1]
  115722909: proteasome subunit alpha type-3 [K02727; EC 3.4.25.1]
  115698491: proteasome subunit beta type-6 [K02738; EC 3.4.25.1]
  115700255: proteasome subunit beta type-6 [K02738; EC 3.4.25.1]
  115699767: proteasome subunit beta type-7-A [K02739; EC 3.4.25.1]
  115701161: proteasome subunit beta type-7-B-like [K02739; EC 3.4.25.1]
  115700495: proteasome subunit beta type-3-A [K02735; EC 3.4.25.1]
  115705335: proteasome subunit beta type-2-B [K02734; EC 3.4.25.1]
  115705336: proteasome subunit beta type-2-B [K02734; EC 3.4.25.1]
  115714173: proteasome subunit beta type-5 [K02737; EC 3.4.25.1]
  115706340: proteasome subunit beta type-1 [K02732; EC 3.4.25.1]
  115716437: proteasome subunit beta type-4 [K02736; EC 3.4.25.1]
  115698085: probable proteasome inhibitor [K06700]
  115700847: cyclin-B1-2 [K11599]
